# Protein homeostasis > ubiquitin-proteasome system > ubiquitin-fold protein conjugation > Cullin-based ubiquitylation complexes > SKP1-CUL1-FBX (SCF) E3 ubiquitin ligase complexes > scaffold component CUL1/CUL2

Organism: Anthoceros agrestis
Source: MapMan bin assignment (PLAZA 5.0)

Genes assigned to this bin (1):
- AagrBONN_evm.TU.Sc2ySwM_362.889

Identifier: 19.2.2.8.1.1
Parent bin: Protein homeostasis > ubiquitin-proteasome system > ubiquitin-fold protein conjugation > Cullin-based ubiquitylation complexes > SKP1-CUL1-FBX (SCF) E3 ubiquitin ligase complexes
